One subsystem of AGORA2 Bacteroides eggerthii DSM 20697, a genome-scale metabolic model of Bacteroides eggerthii DSM 20697, version 2.01: 10 reactions and 9 genes.

reaction | equation | compartment | EC | gene rule | PMID
dCMP deaminase irreversible | dCMP + H2O + H+ -> dUMP + Ammonium | cytosol | - | 483216.6.peg.880 | -
5-Nucleotidase (dUMP) | dUMP + H2O -> Deoxyuridine + phosphate | cytosol | 3.1.3.5, 3.1.3.89 | 483216.6.peg.1509 or 483216.6.peg.1935 or (483216.6.peg.2643 and 483216.6.peg.2644) | -
NAD dependent dihydoorotic acid dehydrogenase | (S)-dihydroorotate + NAD+ -> H+ + NADH + Orotate | cytosol | - | 483216.6.2286_10.peg or 483216.6.2287_11.peg | -
DUTP Diphosphatase | dUTP + H2O -> dUMP + H+ + Diphosphate | cytosol | 3.6.1.-, 3.6.1.23, 3.6.1.9 | 483216.6.peg.3246 | -
5-Nucleotidase (UMP) | H2O + UMP -> phosphate + Uridine | cytosol | 3.1.3.5 | 483216.6.peg.1935 or (483216.6.peg.2643 and 483216.6.peg.2644) | -
5-Nucleotidase (dCMP) | dCMP + H2O -> Deoxycytidine + phosphate | cytosol | 3.1.3.5, 3.1.3.89 | 483216.6.peg.1935 or (483216.6.peg.2643 and 483216.6.peg.2644) | -
Deoxycytidine Deaminase | Deoxycytidine + H2O + H+ -> Deoxyuridine + Ammonium | cytosol | 3.5.4.5 | 483216.6.peg.1377 | -
5-Nucleotidase (CMP) | CMP + H2O -> Cytidine + phosphate | cytosol | 3.1.3.5, 3.1.3.91 | 483216.6.peg.1935 or (483216.6.peg.2643 and 483216.6.peg.2644) | -
Cytidine Deaminase | Cytidine + H2O + H+ -> Ammonium + Uridine | cytosol | 3.5.4.5 | 483216.6.peg.1377 | -
5-Nucleotidase (dTMP) | dTMP + H2O -> phosphate + Thymidine | cytosol | 3.1.3.35, 3.1.3.5, 3.1.3.89 | 483216.6.peg.1935 or (483216.6.peg.2643 and 483216.6.peg.2644) | -

Genes: 483216.6.peg.1377, 483216.6.peg.880, 483216.6.2286_10.peg, 483216.6.2287_11.peg, 483216.6.peg.3246, 483216.6.peg.1509, 483216.6.peg.1935, 483216.6.peg.2643, 483216.6.peg.2644

Subsystem: Pyrimidine catabolism